# Glycolysis / Gluconeogenesis - Esox lucius (northern pike)
KEGG pathway els00010
Organism: Esox lucius (northern pike) (Eukaryotes > Animals > Fishes > other Teleostei)
Derived from the reference map by orthology, which does not show that the pathway is active here.
Class: Metabolism > Carbohydrate metabolism

Glycolysis is the process of converting glucose into pyruvate and generating small amounts of ATP (energy) and NADH (reducing power). It is a central pathway that produces important precursor metabolites: six-carbon compounds of glucose-6P and fructose-6P and three-carbon compounds of glycerone-P, glyceraldehyde-3P, glycerate-3P, phosphoenolpyruvate, and pyruvate. Acetyl-CoA, another important precursor metabolite, is produced by oxidative decarboxylation of pyruvate. When the enzyme genes of this pathway are examined in completely sequenced genomes, the reaction steps of three-carbon compounds from glycerone-P to pyruvate form a conserved core module, which is found in almost all organisms and which sometimes contains operon structures in bacterial genomes. Gluconeogenesis is a synthesis pathway of glucose from noncarbohydrate precursors. It is essentially a reversal of glycolysis with minor variations of alternative paths.

Glycolysis (Embden-Meyerhof pathway), glucose => pyruvate (module M00001, complete in this genome):
1. alpha-D-Glucose => alpha-D-Glucose 6-phosphate. ATP + alpha-D-Glucose <=> ADP + alpha-D-Glucose 6-phosphate (R01786, EC 2.7.1.1, 2.7.1.2). Catalysed by hexokinase: hk2 (105014353), hkdc1 (105021332), hk1 (105021333), 105021496; glucokinase: gck (105014407). Alternatively: alpha-D-Glucose + ADP <=> alpha-D-Glucose 6-phosphate + AMP (R09085, EC 2.7.1.147). Catalysed by ADP-dependent glucokinase: adpgk2 (105016080), adpgk (105018670).
2. alpha-D-Glucose 6-phosphate <=> D-Fructose 6-phosphate (R13199, EC 5.3.1.9). Catalysed by glucose-6-phosphate isomerase: gpia (105018104), gpib (105025708).
3. D-Fructose 6-phosphate => D-Fructose 1,6-bisphosphate. ATP + D-Fructose 6-phosphate <=> ADP + D-Fructose 1,6-bisphosphate (R00756, EC 2.7.1.11). Catalysed by 6-phosphofructokinase 1: pfkpa (105019441), pfkpb (105017837), pfkma (105023842), pfkmb (105017153), pfkla (105029874).
4. D-Fructose 1,6-bisphosphate <=> Glycerone phosphate + D-Glyceraldehyde 3-phosphate (R01068, EC 4.1.2.13). Catalysed by fructose-bisphosphate aldolase, class I: aldoab (105024357), aldoca (105023424), aldoaa (105030399), aldocb (105006423), aldob (105025206).
5. Glycerone phosphate <=> D-Glyceraldehyde 3-phosphate. D-Glyceraldehyde 3-phosphate <=> Glycerone phosphate (R01015, EC 5.3.1.1). Catalysed by triosephosphate isomerase (TIM): tpi1b (105028247), tpi1a (105025848).
6. D-Glyceraldehyde 3-phosphate <=> 3-Phospho-D-glyceroyl phosphate. D-Glyceraldehyde 3-phosphate + Orthophosphate + NAD+ <=> 3-Phospho-D-glyceroyl phosphate + NADH + H+ (R01061, EC 1.2.1.12). Catalysed by glyceraldehyde 3-phosphate dehydrogenase (phosphorylating): gapdh (105019067), 105025858, 105025890; glyceraldehyde-3-phosphate dehydrogenase (phosphorylating), spermatogenic: gapdhs (105019137).
7. 3-Phospho-D-glyceroyl phosphate <=> 3-Phospho-D-glycerate. ATP + 3-Phospho-D-glycerate <=> ADP + 3-Phospho-D-glyceroyl phosphate (R01512, EC 2.7.2.3). Catalysed by phosphoglycerate kinase: pgk1 (105011119).
8. 3-Phospho-D-glycerate <=> 2-Phospho-D-glycerate. 2-Phospho-D-glycerate <=> 3-Phospho-D-glycerate (R01518, EC 5.4.2.11). Catalysed by 2,3-bisphosphoglycerate-dependent phosphoglycerate mutase: pgam1b (105006849), pgam2 (105015071), 105021389; bisphosphoglycerate/phosphoglycerate mutase: bpgm (105021856).
9. 2-Phospho-D-glycerate <=> Phosphoenolpyruvate. 2-Phospho-D-glycerate <=> Phosphoenolpyruvate + H2O (R00658, EC 4.2.1.11). Catalysed by enolase 1/2/3: eno3 (105006402), eno2 (105025849), eno1a (105030450), eno1b (105016883), 105029963; enolase 4: eno4 (105023223).
10. Phosphoenolpyruvate => Pyruvate. ATP + Pyruvate <=> ADP + Phosphoenolpyruvate (R00200, EC 2.7.1.40). Catalysed by pyruvate kinase: pkma (105015671), 105018310, pklr (105018960).

Gluconeogenesis, oxaloacetate => fructose-6P (module M00003, complete in this genome):
1. Oxaloacetate => Phosphoenolpyruvate. GTP + Oxaloacetate <=> GDP + Phosphoenolpyruvate + CO2 (R00431, EC 4.1.1.32). Catalysed by phosphoenolpyruvate carboxykinase (GTP): pck2 (105019502), pck1 (105030571). Alternatively: ITP + Oxaloacetate <=> IDP + Phosphoenolpyruvate + CO2 (R00726, EC 4.1.1.32). Catalysed by phosphoenolpyruvate carboxykinase (GTP): pck2, pck1.
2. Phosphoenolpyruvate <=> 2-Phospho-D-glycerate. Reaction R00658 (eno3, eno2, eno1a, eno1b, 105029963, eno4), as in step 9 of module M00001.
3. 2-Phospho-D-glycerate <=> 3-Phospho-D-glycerate. Reaction R01518 (pgam1b, pgam2, 105021389, bpgm), as in step 8 of module M00001.
4. 3-Phospho-D-glycerate <=> 3-Phospho-D-glyceroyl phosphate. Reaction R01512 (pgk1), as in step 7 of module M00001.
5. 3-Phospho-D-glyceroyl phosphate <=> D-Glyceraldehyde 3-phosphate. Reaction R01061 (gapdh, 105025858, 105025890, gapdhs), as in step 6 of module M00001.
6. D-Glyceraldehyde 3-phosphate <=> Glycerone phosphate. Reaction R01015 (tpi1b, tpi1a), as in step 5 of module M00001.
7. Glycerone phosphate + D-Glyceraldehyde 3-phosphate <=> D-Fructose 1,6-bisphosphate. Reaction R01068 (aldoab, aldoca, aldoaa, aldocb, aldob), as in step 4 of module M00001.
8. D-Fructose 1,6-bisphosphate => D-Fructose 6-phosphate. D-Fructose 1,6-bisphosphate + H2O <=> D-Fructose 6-phosphate + Orthophosphate (R00762, EC 3.1.3.11). Catalysed by fructose-1,6-bisphosphatase I: 105027923, fbp2 (105030215), fbp1a (105030214).

Pyruvate oxidation, pyruvate => acetyl-CoA (module M00307, complete in this genome):
1. Pyruvate + Thiamin diphosphate => 2-(alpha-Hydroxyethyl)thiamine diphosphate. Pyruvate + Thiamin diphosphate <=> 2-(alpha-Hydroxyethyl)thiamine diphosphate + CO2 (R00014, EC 1.2.4.1). Catalysed by pyruvate dehydrogenase E1 component subunit alpha: pdha1a (105027682), pdha1b (105021994); pyruvate dehydrogenase E1 component subunit beta: pdhb (105013356).
2. 2-(alpha-Hydroxyethyl)thiamine diphosphate + Enzyme N6-(lipoyl)lysine <=> [Dihydrolipoyllysine-residue acetyltransferase] S-acetyldihydrolipoyllysine + Thiamin diphosphate (R03270, EC 1.2.4.1). Catalysed by pyruvate dehydrogenase E1 component subunit alpha: pdha1a, pdha1b; pyruvate dehydrogenase E1 component subunit beta: pdhb.
3. [Dihydrolipoyllysine-residue acetyltransferase] S-acetyldihydrolipoyllysine <=> Acetyl-CoA + Enzyme N6-(dihydrolipoyl)lysine. Acetyl-CoA + Enzyme N6-(dihydrolipoyl)lysine <=> CoA + [Dihydrolipoyllysine-residue acetyltransferase] S-acetyldihydrolipoyllysine (R02569, EC 2.3.1.12). Catalysed by pyruvate dehydrogenase E2 component (dihydrolipoyllysine-residue acetyltransferase): dlat (105009475).
Alternative to steps 1-3: Pyruvate => Acetyl-CoA. Pyruvate + CoA + NAD+ <=> Acetyl-CoA + CO2 + NADH + H+ (R00209, EC 1.2.1.104). Catalysed by pyruvate dehydrogenase E1 component subunit alpha: pdha1a, pdha1b; pyruvate dehydrogenase E1 component subunit beta: pdhb; dihydrolipoyl dehydrogenase: dldh (105018623); pyruvate dehydrogenase E2 component (dihydrolipoyllysine-residue acetyltransferase): dlat.
4. Enzyme N6-(dihydrolipoyl)lysine <=> Enzyme N6-(lipoyl)lysine. Enzyme N6-(dihydrolipoyl)lysine + NAD+ <=> Enzyme N6-(lipoyl)lysine + NADH + H+ (R07618, EC 1.8.1.4). Catalysed by dihydrolipoyl dehydrogenase: dldh.

Further reactions:
alpha-D-Glucose <=> beta-D-Glucose (R01602, EC 5.1.3.3). Catalysed by aldose 1-epimerase: galm (105006895).
beta-D-Glucose => beta-D-Glucose 6-phosphate. ATP + beta-D-Glucose <=> ADP + beta-D-Glucose 6-phosphate (R01600, EC 2.7.1.1, 2.7.1.2). Catalysed by hexokinase: hk2, hkdc1, hk1, 105021496; glucokinase: gck.
beta-D-Glucose <=> beta-D-Glucose 6-phosphate. beta-D-Glucose + ADP <=> beta-D-Glucose 6-phosphate + AMP (R09086, EC 2.7.1.147). Catalysed by ADP-dependent glucokinase: adpgk2, adpgk.
alpha-D-Glucose 6-phosphate => alpha-D-Glucose. alpha-D-Glucose 6-phosphate + H2O <=> alpha-D-Glucose + Orthophosphate (R01788, EC 3.1.3.9). Catalysed by glucose-6-phosphatase: 105007052, g6pc1a.1 (105007579), g6pc1a.2 (105007595), g6pc3 (105021182).
alpha-D-Glucose 6-phosphate <=> beta-D-Glucose 6-phosphate (R02739, EC 5.3.1.9). Catalysed by glucose-6-phosphate isomerase: gpia, gpib.
alpha-D-Glucose 6-phosphate <=> beta-D-Fructose 6-phosphate (R02740, EC 5.3.1.9). Catalysed by glucose-6-phosphate isomerase: gpia, gpib.
3-Phospho-D-glyceroyl phosphate <=> 2,3-Bisphospho-D-glycerate (R01662, EC 5.4.2.4). Catalysed by bisphosphoglycerate/phosphoglycerate mutase: bpgm.
2,3-Bisphospho-D-glycerate <=> 3-Phospho-D-glycerate. 2,3-Bisphospho-D-glycerate + Protein histidine <=> 3-Phospho-D-glycerate + Protein N(tau)-phospho-L-histidine (R01516, EC 5.4.2.11). Catalysed by bisphosphoglycerate/phosphoglycerate mutase: bpgm.
2,3-Bisphospho-D-glycerate => 2-Phospho-D-glycerate. 2,3-Bisphospho-D-glycerate + H2O <=> 2-Phospho-D-glycerate + Orthophosphate (R09532, EC 3.1.3.80). Catalysed by multiple inositol-polyphosphate phosphatase / 2,3-bisphosphoglycerate 3-phosphatase: minpp1b (105006245), 105010648.
Acetate => Acetyl-CoA. ATP + Acetate + CoA <=> AMP + Diphosphate + Acetyl-CoA (R00235, EC 6.2.1.1). Catalysed by acetyl-CoA synthetase: acss2l (105025349), 105018046, acss2 (105029955), acss1 (105025518).
Acetaldehyde <=> Acetate. Acetaldehyde + NAD+ + H2O <=> Acetate + NADH + H+ (R00710, EC 1.2.1.3). Catalysed by aldehyde dehydrogenase (NAD+): 105012201, 105012931, aldh2 (105019148), aldh3a2b (105027517), aldh16a1 (105031445); aldehyde dehydrogenase family 9 member A1: aldh9a1b (105021913), aldh9a1 (105030670); aldehyde dehydrogenase family 7 member A1: aldh7a1 (105021749).
Acetaldehyde <=> Acetate. Acetaldehyde + NADP+ + H2O <=> Acetate + NADPH + H+ (R00711, EC 1.2.1.5). Catalysed by aldehyde dehydrogenase (NAD(P)+): aldh3b1 (105030765).
(S)-Lactate <=> Pyruvate. (S)-Lactate + NAD+ <=> Pyruvate + NADH + H+ (R00703, EC 1.1.1.27). Catalysed by L-lactate dehydrogenase: 105006931, 105021824, ldhba (105020182).
Ethanol <=> Acetaldehyde. Ethanol + NADP+ <=> Acetaldehyde + NADPH + H+ (R00746, EC 1.1.1.2). Catalysed by alcohol dehydrogenase (NADP+): akr1a1b (105005908), akr1a1a (105025564).
Ethanol <=> Acetaldehyde. Ethanol + NAD+ <=> Acetaldehyde + NADH + H+ (R00754, EC 1.1.1.1). Catalysed by S-(hydroxymethyl)glutathione dehydrogenase / alcohol dehydrogenase: 105027506, 105023309.
D-Glucose 1-phosphate <=> alpha-D-Glucose 6-phosphate (R00959, EC 5.4.2.2). Catalysed by phosphoglucomutase: pgm1 (105011914), 105024691; phosphoglucomutase / phosphopentomutase: pgm2 (105020843).

Compounds on the reference map, across all species:
Pyruvate; Acetyl-CoA; D-Glucose; Acetate; Oxaloacetate; Thiamin diphosphate; Phosphoenolpyruvate; Acetaldehyde; D-Fructose 6-phosphate; D-Glucose 1-phosphate; Glycerone phosphate; D-Glyceraldehyde 3-phosphate; (S)-Lactate; 3-Phospho-D-glycerate; beta-D-Glucose; 3-Phospho-D-glyceroyl phosphate; alpha-D-Glucose; D-Fructose 1,6-bisphosphate; Ethanol; 2-Phospho-D-glycerate; alpha-D-Glucose 6-phosphate; 2,3-Bisphospho-D-glycerate; beta-D-Glucose 6-phosphate; Salicin; 2-(alpha-Hydroxyethyl)thiamine diphosphate; Arbutin; Arbutin 6-phosphate; Salicin 6-phosphate; Enzyme N6-(lipoyl)lysine; Enzyme N6-(dihydrolipoyl)lysine; [Dihydrolipoyllysine-residue acetyltransferase] S-acetyldihydrolipoyllysine

Modules complete in this genome:
Glycolysis, core module involving three-carbon compounds (M00002)
Gluconeogenesis, oxaloacetate => fructose-6P (M00003)
Glycolysis (Embden-Meyerhof pathway), glucose => pyruvate (M00001)
Pyruvate oxidation, pyruvate => acetyl-CoA (M00307)

Related pathways:
Citrate cycle (TCA cycle); Pentose phosphate pathway; Starch and sucrose metabolism; Pyruvate metabolism; Propanoate metabolism
